One subsystem of EMBL GEMs Photorhabdus temperata subsp thracensis DSM 15199, a genome-scale metabolic model of Photorhabdus temperata subsp thracensis DSM 15199: 17 reactions and 17 genes.
The model file names no subsystems; reactions are grouped by the subsystem or pathway that their identifiers have in BiGG, VMH, KEGG or MetaCyc, so a group may be only a fragment of its pathway.

reaction | equation | compartment | EC | gene rule | PMID
Dihydroxy-acid dehydratase (2,3-dihydroxy-3-methylbutanoate) | (R)-2,3-Dihydroxy-3-methylbutanoate -> 3-Methyl-2-oxobutanoate + H2O | cytosol | 4.2.1.9 | WP_046974391.1 | -
2-isopropylmalate synthase | 3-Methyl-2-oxobutanoate + Acetyl-CoA + H2O -> 3-Carboxy-3-hydroxy-4-methylpentanoate + CoA + H+ | cytosol | 2.3.3.13 | WP_046975514.1 | -
2-isopropylmalate hydratase | 2-Isopropylmaleate + H2O <-> 3-Carboxy-3-hydroxy-4-methylpentanoate | cytosol | 4.2.1.33 | WP_046975511.1 and WP_046975512.1 | -
Valine transaminase | 2-Oxoglutarate + L-Valine <-> 3-Methyl-2-oxobutanoate + L-Glutamate | cytosol | 2.6.1.6 | LGZ99_RS11260 or WP_046975774.1 | -
Valine-pyruvate aminotransferase | 3-Methyl-2-oxobutanoate + L-Alanine -> Pyruvate + L-Valine | cytosol | 2.6.1.66 | WP_046974776.1 or LGZ99_RS08125 | -
2-aceto-2-hydroxybutanoate synthase | 2-Oxobutanoate + H+ + Pyruvate -> (S)-2-Aceto-2-hydroxybutanoate + CO2 | cytosol | 2.2.1.6 | WP_046975523.1 and WP_071789425.1 | -
Ketol-acid reductoisomerase (2-Acetolactate) | (S)-2-Aceto-2-hydroxybutanoate + H+ + NADPH <-> (R)-2,3-Dihydroxy-3-methylpentanoate + NADP+ | cytosol | 1.1.1.86 | WP_046974379.1 | -
Dihydroxy-acid dehydratase (2,3-dihydroxy-3-methylpentanoate) | (R)-2,3-Dihydroxy-3-methylpentanoate -> (S)-3-Methyl-2-oxopentanoate + H2O | cytosol | 4.2.1.9 | WP_046974391.1 | -
Isoleucine transaminase | 2-Oxoglutarate + L-Isoleucine <-> (S)-3-Methyl-2-oxopentanoate + L-Glutamate | cytosol | 2.6.1.42 | LGZ99_RS11260 or WP_046975774.1 | -
Leucine transaminase | 2-Oxoglutarate + L-Leucine <-> 4-Methyl-2-oxopentanoate + L-Glutamate | cytosol | 2.6.1.67 | WP_046975774.1 | -
Leucine transaminase (irreversible) | 4-Methyl-2-oxopentanoate + L-Glutamate -> 2-Oxoglutarate + L-Leucine | cytosol | 2.6.1.67 | LGZ99_RS11260 or WP_046974208.1 or WP_046975774.1 | -
Acetolactate synthase | H+ + 2 Pyruvate -> (S)-2-Acetolactate + CO2 | cytosol | 2.2.1.6 | (WP_046974392.1 and WP_046974393.1) or (WP_046975523.1 and WP_071789425.1) | -
Ketol-acid reductoisomerase (2,3-dihydroxy-3-methylbutanoate) | (R)-2,3-Dihydroxy-3-methylbutanoate + NADP+ <-> (S)-2-Acetolactate + H+ + NADPH | cytosol | 1.1.1.86 | WP_046974379.1 | -
3-isopropylmalate dehydrogenase | 3-Carboxy-2-hydroxy-4-methylpentanoate + NAD+ -> 3-Carboxy-4-methyl-2-oxopentanoate + H+ + NADH | cytosol | 1.1.1.85 | WP_046975513.1 | -
2-Oxo-4-methyl-3-carboxypentanoate decarboxylation | 3-Carboxy-4-methyl-2-oxopentanoate + H+ -> 4-Methyl-2-oxopentanoate + CO2 | cytosol | 1.1.1.85 | WP_046975513.1 (can also be spontaneous) | -
3-isopropylmalate dehydratase | 3-Carboxy-2-hydroxy-4-methylpentanoate <-> 2-Isopropylmaleate + H2O | cytosol | 4.2.1.33 | WP_046975511.1 and WP_046975512.1 | -
L-threonine deaminase | L-Threonine -> 2-Oxobutanoate + Ammonium | cytosol | 4.3.1.19 | WP_046974390.1 or WP_046975972.1 | -

Genes: WP_046975523.1, WP_071789425.1, WP_046974392.1, WP_046974393.1, WP_046974391.1, LGZ99_RS11260, WP_046975774.1, WP_046975513.1, WP_046975511.1, WP_046975512.1, WP_046975514.1, WP_046974379.1, WP_046974208.1, WP_046974390.1, WP_046975972.1, WP_046974776.1, LGZ99_RS08125

Subsystem: Valine, leucine, and isoleucine metabolism